Cell wall polysaccharide biosynthesis in Corynebacterium pyruviciproducens ATCC BAA-1742

Class: Cell wall biogenesis. Proteins placed by automatic annotation (unreviewed entries).

Other members. Genes: HMPREF1219_02472 (S2YUJ0)
